Organism: Streptococcus bovimastitidis. Proteins placed by automatic annotation (unreviewed entries).

Member: phosphatidylglycerol--prolipoprotein diacylglyceryl transferase (EC 2.5.1.145). Genes: lgt (A9Q68_04235, A0A1L8MPR2)
  L-cysteinyl-[prolipoprotein] + a 1,2-diacyl-sn-glycero-3-phospho-(1'-sn-glycerol) = an S-1,2-diacyl-sn-glyceryl-L-cysteinyl-[prolipoprotein] + sn-glycerol 1-phosphate + H(+) [RHEA:56712]

Pathway: lipoprotein biosynthesis (diacylglyceryl transfer) (protein modification) in Streptococcus bovimastitidis.
